# Mucin type O-glycan biosynthesis - Drosophila simulans
KEGG pathway dsi00512
Organism: Drosophila simulans (Eukaryotes > Animals > Insects > Diptera)
Genes are placed on KEGG's reference pathway by orthology. The organism may not use every step.
Class: Metabolism > Glycan biosynthesis and metabolism

O-glycans are a class of glycans that modify serine or threonine residues of proteins. Biosynthesis of O-glycans starts from the transfer of N-acetylgalactosamine (GalNAc) to serine or threonine. The first GalNAc may be extended with sugars including galactose, N-acetylglucosamine, fucose, or sialic acid, but not mannose, glucose, or xylose. Depending on the sugars added, there are four common O-glycan core structures, cores 1 through 4, and an additional four, cores 5 though 8. Mucins are highly O-glycosylated glycoproteins ubiquitous in mucous secretions on cell surfaces and in body fluids. Mucin O-glycans can be branched, and many sugars or groups of sugars are antigenic. Important modifications of mucin O-glycans include O-acetylation of sialic acid and O-sulfation of galactose and N-acetylglucosamine.

Reactions:
* [Protein]-L-serine + UDP-N-acetyl-D-galactosamine => Tn antigen. UDP-N-acetyl-D-galactosamine + [Protein]-L-serine <=> UDP + Tn antigen (R05907, EC 2.4.1.41). Catalysed by polypeptide N-acetylgalactosaminyltransferase: Dsim_GD11122 (Dsimw501_GD11122), Dsim_GD25523 (Dsimw501_GD25523), Dsim_GD22759 (Dsimw501_GD22759), Dsim_GD11982 (Dsimw501_GD11982), Dsim_GD23235 (Dsimw501_GD23235), Dsim_GD23236 (Dsimw501_GD23236), Dsim_GD15630 (Dsimw501_GD15630), Dsim_GD23962 (Dsimw501_GD23962), Dsim_GD10277 (Dsimw501_GD10277), Dsim_GD18021 (Dsimw501_GD18021), Dsim_GD13712 (Dsimw501_GD13712), Dsim_GD14568 (Dsimw501_GD14568), Dsim_GD14569 (Dsimw501_GD14569), Dsim_GD12542 (Dsimw501_GD12542).
* Tn antigen => Thomsen-Friedenreich antigen. UDP-D-galactose + Tn antigen <=> UDP + Thomsen-Friedenreich antigen (R05908, EC 2.4.1.122). Catalysed by glycoprotein-N-acetylgalactosamine 3-beta-galactosyltransferase: Dsim_GD22375 (Dsimw501_GD22375), Dsim_GD22798 (Dsimw501_GD22798), Dsim_GD23186 (Dsimw501_GD23186), Dsim_GD23187 (Dsimw501_GD23187), Dsim_GD24465 (Dsimw501_GD24465), Dsim_GD10181 (Dsimw501_GD10181), Dsim_GD27301 (Dsimw501_GD27301), Dsim_GD13582 (Dsimw501_GD13582), Dsim_GD12540 (Dsimw501_GD12540), Dsim_GD12541 (Dsimw501_GD12541).

Compounds on the reference map, across all species:
[Protein]-L-serine; Tn antigen; Thomsen-Friedenreich antigen; (Gal)1 (GalNAc)1 (GlcNAc)1 (Ser/Thr)1; Sialyl T antigen; (Gal)1 (GalNAc)1 (Neu5Ac)2 (Ser/Thr)1; (GalNAc)1 (GlcNAc)1 (Ser/Thr)1; (GalNAc)1 (GlcNAc)2 (Ser/Thr)1; (GalNAc)2 (Ser/Thr)1; (GalNAc)1 (GlcNAc)1 (Ser/Thr)1; (Gal)1 (GalNAc)1 (GlcNAc)1 (Ser/Thr)1; (GalNAc)2 (Ser/Thr)1; (Gal)1 (GalNAc)1 (Ser/Thr)1; Sialyl-Tn antigen; UDP-N-acetyl-D-galactosamine; (Gal)1 (GalNAc)1 (Neu5Ac)1 (Ser/Thr)1; (Gal)1 (GalNAc)1 (GlcNAc)1 (Ser/Thr)1
